Organism: Helianthus annuus
Source: MapMan bin assignment (PLAZA 5.0)

Genes assigned to this bin (2):
- HanXRQChr02g0043601
- HanXRQChr09g0270821

MapMan bin: Protein translocation > chloroplast > inner envelope TIC translocation system > AAA-ATPase motor complex > malate dehydrogenase component
Identifier: 23.1.3.4.3
Parent bin: Protein translocation > chloroplast > inner envelope TIC translocation system > AAA-ATPase motor complex
